A KEGG organism pathway
Organism: Flavobacterium humidisoli (Prokaryotes > Bacteria > Bacteroidota > Flavobacterium)
The steps and any description are KEGG's general ones. This genome's genes are matched to them by orthology.

Reaction sequence 1
1) L-Aspartate => 4-Phospho-L-aspartate. ATP + L-Aspartate <=> ADP + 4-Phospho-L-aspartate (R00480, EC 2.7.2.4). Catalysed by aspartate kinase: M0M44_03010; bifunctional aspartokinase / homoserine dehydrogenase 1: M0M44_07675, thrA (M0M44_07690), thrA (M0M44_14430).
2) 4-Phospho-L-aspartate => L-Aspartate 4-semialdehyde. L-Aspartate 4-semialdehyde + Orthophosphate + NADP+ <=> 4-Phospho-L-aspartate + NADPH + H+ (R02291, EC 1.2.1.11). Catalysed by aspartate-semialdehyde dehydrogenase: M0M44_06815.
3) L-Aspartate 4-semialdehyde => (2S,4S)-4-Hydroxy-2,3,4,5-tetrahydrodipicolinate. L-Aspartate 4-semialdehyde + Pyruvate <=> (2S,4S)-4-Hydroxy-2,3,4,5-tetrahydrodipicolinate + H2O (R10147, EC 4.3.3.7). Catalysed by 4-hydroxy-tetrahydrodipicolinate synthase: dapA (M0M44_14980).
4) (2S,4S)-4-Hydroxy-2,3,4,5-tetrahydrodipicolinate => 2,3,4,5-Tetrahydrodipicolinate. 2,3,4,5-Tetrahydrodipicolinate + NAD+ + H2O <=> (2S,4S)-4-Hydroxy-2,3,4,5-tetrahydrodipicolinate + NADH + H+ (R04198, EC 1.17.1.8). Catalysed by 4-hydroxy-tetrahydrodipicolinate reductase: dapB (M0M44_01010), M0M44_15620. Alternatively: 2,3,4,5-Tetrahydrodipicolinate + NADP+ + H2O <=> (2S,4S)-4-Hydroxy-2,3,4,5-tetrahydrodipicolinate + NADPH + H+ (R04199, EC 1.17.1.8). Catalysed by 4-hydroxy-tetrahydrodipicolinate reductase: dapB, M0M44_15620.
5) 2,3,4,5-Tetrahydrodipicolinate <=> LL-2,6-Diaminoheptanedioate. LL-2,6-Diaminoheptanedioate + 2-Oxoglutarate <=> 2,3,4,5-Tetrahydrodipicolinate + L-Glutamate + H2O (R07613, EC 2.6.1.83). Catalysed by LL-diaminopimelate aminotransferase: M0M44_02905.
6) LL-2,6-Diaminoheptanedioate <=> meso-2,6-Diaminoheptanedioate (R02735, EC 5.1.1.7). Catalysed by diaminopimelate epimerase: dapF (M0M44_00070).
7) meso-2,6-Diaminoheptanedioate => L-Lysine. meso-2,6-Diaminoheptanedioate <=> L-Lysine + CO2 (R00451, EC 4.1.1.20). Catalysed by diaminopimelate decarboxylase: lysA (M0M44_12300).

Reaction sequence 2 (genes listed for only part of it)
1) L-Aspartate => 4-Phospho-L-aspartate. Reaction R00480 (M0M44_03010, M0M44_07675, thrA), as in step 1 of reaction sequence 1.
2) 4-Phospho-L-aspartate => L-Aspartate 4-semialdehyde. Reaction R02291 (M0M44_06815), as in step 2 of reaction sequence 1.
3) L-Aspartate 4-semialdehyde => (2S,4S)-4-Hydroxy-2,3,4,5-tetrahydrodipicolinate. Reaction R10147 (dapA), as in step 3 of reaction sequence 1.
4) (2S,4S)-4-Hydroxy-2,3,4,5-tetrahydrodipicolinate => 2,3,4,5-Tetrahydrodipicolinate. Reaction R04198 (dapB, M0M44_15620), as in step 4 of reaction sequence 1. Alternatively: Reaction R04199 (dapB, M0M44_15620), as in step 4 of reaction sequence 1.
5) 2,3,4,5-Tetrahydrodipicolinate => N-Succinyl-2-L-amino-6-oxoheptanedioate. Succinyl-CoA + 2,3,4,5-Tetrahydrodipicolinate + H2O <=> CoA + N-Succinyl-2-L-amino-6-oxoheptanedioate (R04365, EC 2.3.1.117). Catalysed by 2,3,4,5-tetrahydropyridine-2,6-dicarboxylate N-succinyltransferase: M0M44_14145.
6) N-Succinyl-2-L-amino-6-oxoheptanedioate <=> N-Succinyl-LL-2,6-diaminoheptanedioate. N-Succinyl-LL-2,6-diaminoheptanedioate + 2-Oxoglutarate <=> N-Succinyl-2-L-amino-6-oxoheptanedioate + L-Glutamate (R04475, EC 2.6.1.17). Catalysed by acetylornithine/N-succinyldiaminopimelate aminotransferase: M0M44_14500, M0M44_15175.
7) N-Succinyl-LL-2,6-diaminoheptanedioate => LL-2,6-Diaminoheptanedioate. Reaction R02734. No gene is listed for this step.
8) LL-2,6-Diaminoheptanedioate <=> meso-2,6-Diaminoheptanedioate. Reaction R02735 (dapF), as in step 6 of reaction sequence 1.
9) meso-2,6-Diaminoheptanedioate => L-Lysine. Reaction R00451 (lysA), as in step 7 of reaction sequence 1.

Further reactions
  meso-2,6-Diaminoheptanedioate => UDP-N-acetylmuramoyl-L-alanyl-gamma-D-glutamyl-meso-2,6-diaminopimelate. ATP + UDP-N-acetylmuramoyl-L-alanyl-D-glutamate + meso-2,6-Diaminoheptanedioate <=> ADP + Orthophosphate + UDP-N-acetylmuramoyl-L-alanyl-gamma-D-glutamyl-meso-2,6-diaminopimelate (R02788, EC 6.3.2.13). Catalysed by UDP-N-acetylmuramoyl-L-alanyl-D-glutamate--2,6-diaminopimelate ligase: M0M44_09295.
  UDP-N-acetylmuramoyl-L-alanyl-gamma-D-glutamyl-meso-2,6-diaminopimelate => UDP-N-acetylmuramoyl-L-alanyl-D-glutamyl-6-carboxy-L-lysyl-D-alanyl-D-alanine. ATP + UDP-N-acetylmuramoyl-L-alanyl-gamma-D-glutamyl-meso-2,6-diaminopimelate + D-Alanyl-D-alanine <=> ADP + Orthophosphate + UDP-N-acetylmuramoyl-L-alanyl-D-glutamyl-6-carboxy-L-lysyl-D-alanyl-D-alanine (R04617, EC 6.3.2.10). Catalysed by Alr-MurF fusion protein: M0M44_06805; UDP-N-acetylmuramoyl-tripeptide--D-alanyl-D-alanine ligase: murF (M0M44_08005).
  L-Homoserine <=> L-Aspartate 4-semialdehyde. L-Homoserine + NAD+ <=> L-Aspartate 4-semialdehyde + NADH + H+ (R01773, EC 1.1.1.3). Catalysed by bifunctional aspartokinase / homoserine dehydrogenase 1: M0M44_07675, thrA.
  L-Homoserine <=> L-Aspartate 4-semialdehyde. L-Homoserine + NADP+ <=> L-Aspartate 4-semialdehyde + NADPH + H+ (R01775, EC 1.1.1.3). Catalysed by bifunctional aspartokinase / homoserine dehydrogenase 1: M0M44_07675, thrA.

Compounds on the reference map, across all species
Acetyl-CoA; 2-Oxoglutarate; L-Lysine; L-Aspartate; L-Homoserine; 2-Oxoadipate; L-Aspartate 4-semialdehyde; N6-(L-1,3-Dicarboxypropyl)-L-lysine; LL-2,6-Diaminoheptanedioate; meso-2,6-Diaminoheptanedioate; L-2-Aminoadipate; (R)-2-Hydroxybutane-1,2,4-tricarboxylate; 4-Phospho-L-aspartate; L-2-Amino-6-oxoheptanedioate; 2,3,4,5-Tetrahydrodipicolinate; (Z)-But-1-ene-1,2,4-tricarboxylate; L-2-Aminoadipate 6-semialdehyde; N6-Acetyl-LL-2,6-diaminoheptanedioate; N-Succinyl-LL-2,6-diaminoheptanedioate; N-Succinyl-2-L-amino-6-oxoheptanedioate; UDP-N-acetylmuramoyl-L-alanyl-gamma-D-glutamyl-meso-2,6-diaminopimelate; UDP-N-acetylmuramoyl-L-alanyl-D-glutamyl-6-carboxy-L-lysyl-D-alanyl-D-alanine; alpha-Aminoadipoyl-S-acyl enzyme; N-Acetyl-L-2-amino-6-oxopimelate; L-2-Aminoadipate adenylate; Homoisocitrate; L-Pyrrolysine; LysW-gamma-L-alpha-aminoadipate; LysW-gamma-L-alpha-aminoadipyl 6-phosphate; LysW-gamma-L-alpha-aminoadipate 6-semialdehyde; LysW-gamma-L-lysine; (2S,4S)-4-Hydroxy-2,3,4,5-tetrahydrodipicolinate; (2R,3R)-3-Methylornithine; (2R,3R)-3-Methylornithinyl-N6-lysine; (2R,3R)-3-Methylglutamyl-5-semialdehyde-N6-lysine

The pathway described above: Lysine biosynthesis - Flavobacterium humidisoli
KEGG pathway fhu00300
Class: Metabolism > Amino acid metabolism

Modules complete in this genome
  Lysine biosynthesis, DAP aminotransferase pathway, aspartate => lysine (M00527)

Related pathways
  Glycolysis / Gluconeogenesis; Citrate cycle (TCA cycle); Alanine, aspartate and glutamate metabolism; Glycine, serine and threonine metabolism; Lysine degradation; Peptidoglycan biosynthesis; Pyruvate metabolism
